One subsystem of EMBL GEMs Clostridium felsineum DSM 794, a genome-scale metabolic model of Clostridium felsineum DSM 794: 11 reactions and 2 genes.
The model file names no subsystems; reactions are grouped by the subsystem or pathway that their identifiers have in BiGG, VMH, KEGG or MetaCyc, so a group may be only a fragment of its pathway.

reaction | equation | compartment | EC | gene rule | PMID
4-hydroxybenzaldehyde transport via diffusion (extracellular to periplasm) | 4-Hydroxybenzaldehyde [extracellular space] <-> 4-Hydroxybenzaldehyde [periplasm] | several | - | WP_077835982.1 | -
Arsenate transporter (extracellular to periplasm) | Arsenate [extracellular space] <-> Arsenate [periplasm] | several | - | WP_077835982.1 | -
Butanol transport via diffusion (extracellular to periplasm) | Butanol [extracellular space] <-> Butanol [periplasm] | several | - | WP_077835982.1 | -
Fe-enterobactin transport via ton system (extracellular) | Fe-enterobactin [extracellular space] + H+ [periplasm] -> H+ [cytosol] + Fe-enterobactin [periplasm] | several | - | - | -
Guanine transport via diffusion (extracellular to periplasm) | Guanine [extracellular space] <-> Guanine [periplasm] | several | - | WP_077835982.1 | -
4-hydroxyphenylacetate transport via diffusion (extracellular to periplasm) | 4-Hydroxyphenylacetate [extracellular space] <-> 4-Hydroxyphenylacetate [periplasm] | several | - | WP_077894358.1 | -
Isobutyrate transport via diffusion (extracellular to periplasm) | Isobutyrate [extracellular space] <-> Isobutyrate [periplasm] | several | - | WP_077835982.1 | -
Nitrogen exchange, diffusion (extra-organism to periplasm) | Nitrogen [extracellular space] <-> Nitrogen [periplasm] | several | - | WP_077835982.1 | -
Oxalate:Formate antiporter (extracellular to periplasm) | Oxalate [extracellular space] <-> Oxalate [periplasm] | several | - | WP_077835982.1 | -
Protoheme transport irreversible out via diffusion (periplasm to extracellular) | Protoheme [periplasm] -> Protoheme [extracellular space] | several | - | - | -
Toluene  outer membrane porin transport | Toluene [extracellular space] <-> Toluene [periplasm] | several | - | WP_077835982.1 | -

Subsystem: Transport, Outer Membrane